Enterobactin biosynthesis in Roseovarius mucosus

Class: Siderophore biosynthesis. Proteins placed by automatic annotation (unreviewed entries).

Member. Genes: npt (ROSMUCSMR3_02654, A0A1V0RQS4)
  apo-[aryl-carrier protein] + CoA = holo-[aryl-carrier protein] + adenosine 3',5'-bisphosphate + H(+) [RHEA:48404]
  apo-[peptidyl-carrier protein] + CoA = holo-[peptidyl-carrier protein] + adenosine 3',5'-bisphosphate + H(+) [RHEA:46228]
